# Neisseriaceae bacterium DSM 100970

Carbohydrate-active enzymes of this genome, by CAZy family (locus or protein name [GenBank protein]).
Taxonomy ID: 2052837
Lineage: cellular organisms; Bacteria; Pseudomonadati; Pseudomonadota; Betaproteobacteria; Neisseriales; Neisseriaceae; unclassified Neisseriaceae
Glycoside Hydrolases (GH) in 29 proteins; GlycosylTransferases (GT) in 53 proteins; Carbohydrate Esterases (CE) in 2 proteins; Auxiliary Activitys (AA) in 4 proteins; Carbohydrate-Binding Modules (CBM) in 16 proteins

GH5
  CUN60_02795 [AUR51270.1]
  CUN60_06120 [AUR51889.1]
GH8
  CUN60_11610 (fragment) [AUR52912.1]
  CUN60_11615 (fragment) [AUR52913.1]
GH18
  CUN60_08090 [AUR52254.1]
GH18+GH18+CBM5+CBM73
  CUN60_11830 [AUR52955.1]
GH19
  CUN60_03815 [AUR51450.1]
  CUN60_12700 [AUR53112.1]
  CUN60_08745 [AUR52380.1]
  CUN60_12280 [AUR53036.1]
GH20
  CUN60_11385 [AUR52871.1]
  CUN60_05215 [AUR51718.1]
  CUN60_07820 [AUR52204.1]
  CUN60_12600 [AUR53092.1]
GH23
  CUN60_05075 [AUR51690.1]
  CUN60_10560 [AUR52719.1]
GH23+CBM50
  CUN60_01285 [AUR50992.1]
GH31
  CUN60_06365 [AUR51935.1]
GH33
  CUN60_12655 [AUR53103.1]
GH36
  CUN60_02210 [AUR51162.1]
GH42
  CUN60_02220 [AUR51164.1]
GH64
  CUN60_09570 [AUR52535.1]
  CUN60_02490 [AUR51218.1]
GH77
  CUN60_06245 (MalQ) [AUR51912.1]
GH171
  CUN60_08835 [AUR52398.1]
GHnc
  CUN60_07265 [AUR52108.1]
GT2
  CUN60_12265 [AUR53033.1]
  CUN60_04690 (fragment) [AUR51616.1]
  CUN60_04680 [AUR51614.1]
  CUN60_04530 [AUR51584.1]
  CUN60_06930 [AUR52042.1]
  CUN60_07600 [AUR53172.1]
  CUN60_04695 (fragment) [AUR51617.1]
  CUN60_08070 [AUR53175.1]
  CUN60_07610 [AUR52170.1]
  CUN60_06125 [AUR51890.1]
  CUN60_04595 [AUR51597.1]
  CUN60_12800 [AUR53210.1]
  CUN60_04515 [AUR51581.1]
  CUN60_12640 [AUR53100.1]
GT4
  CUN60_04420 [AUR51563.1]
  CUN60_04600 [AUR51598.1]
  CUN60_07650 [AUR53174.1]
  CUN60_05920 [AUR51852.1]
  CUN60_04610 [AUR51600.1]
  CUN60_04605 [AUR51599.1]
  CUN60_00010 [AUR50743.1]
  CUN60_12780 [AUR53123.1]
  CUN60_12760 [AUR53119.1]
  CUN60_04540 [AUR51586.1]
  CUN60_04535 [AUR51585.1]
GT5
  CUN60_05990 [AUR51865.1]
GT6
  CUN60_04520 [AUR51582.1]
GT9
  CUN60_00775 (WaaC) [AUR50894.1]
  CUN60_04545 [AUR51587.1]
  CUN60_01260 (WaaF) [AUR53133.1]
GT11
  CUN60_04525 [AUR51583.1]
GT19
  CUN60_09705 [AUR52561.1]
GT25
  CUN60_04685 [AUR51615.1]
GT28
  CUN60_02155 (MurG) [AUR51153.1]
GT30
  CUN60_00785 [AUR50896.1]
GT35
  CUN60_06240 [AUR51911.1]
GT39
  CUN60_00050 [AUR50751.1]
  CUN60_07585 [AUR52166.1]
  CUN60_07580 [AUR52165.1]
  CUN60_00285 [AUR50796.1]
GT51
  CUN60_06205 [AUR51905.1]
  CUN60_00355 [AUR50810.1]
GT56
  CUN60_12215 [AUR53023.1]
GT102+GT103
  CUN60_04590 (fragment) [AUR51596.1]
GT119
  CUN60_04245 [AUR51531.1]
  CUN60_02150 (FtsW) [AUR51152.1]
GTnc
  CUN60_04650 [AUR51608.1]
  CUN60_01975 [AUR51123.1]
  CUN60_04625 [AUR51603.1]
  CUN60_02430 [AUR51206.1]
  CUN60_12260 [AUR53032.1]
  CUN60_04630 [AUR51604.1]
CE9
  CUN60_03040 (NagA) [AUR51317.1]
CE11
  CUN60_02595 [AUR53141.1]
AA10
  CUN60_00390 [AUR50817.1]
AA10+CBM5+CBM73
  CUN60_01500 [AUR51032.1]
AA10+CBM73
  CUN60_11430 [AUR52878.1]
  CUN60_05710 [AUR51811.1]
CBM5+CBM73
  CUN60_03550 [AUR51409.1]
CBM5+CBM73+GH18
  CUN60_00980 [AUR50933.1]
CBM5+GH18
  CUN60_03045 [AUR51318.1]
CBM73
  CUN60_08770 [AUR52385.1]
  CUN60_11745 [AUR52938.1]
  CUN60_04025 [AUR51490.1]
CBM73+GH18
  CUN60_10395 [AUR52687.1]